Pathway: Fatty acid elongation - Cyanistes caeruleus (blue tit)
KEGG pathway ccae00062
Organism: Cyanistes caeruleus (blue tit) (Eukaryotes > Animals > Birds > Passeriformes)
Genes are placed on KEGG's reference pathway by orthology. The organism may not use every step.
Class: Metabolism > Lipid metabolism

## Fatty acid elongation in mitochondria (module M00085, complete in this genome)
(1) Acyl-CoA + Acetyl-CoA => 3-Oxoacyl-CoA. Acyl-CoA + Acetyl-CoA <=> CoA + 3-Oxoacyl-CoA (R00391, EC 2.3.1.16). Catalysed by acetyl-CoA acyltransferase 2: ACAA2 (111940954); acetyl-CoA acyltransferase: HADHB (111922398).
(2) 3-Oxoacyl-CoA <=> (3S)-3-Hydroxyacyl-CoA. (3S)-3-Hydroxyacyl-CoA + NAD+ <=> 3-Oxoacyl-CoA + NADH + H+ (R01778, EC 1.1.1.211, 1.1.1.35). Catalysed by 3-hydroxyacyl-CoA dehydrogenase: HADH (111928333); enoyl-CoA hydratase / long-chain 3-hydroxyacyl-CoA dehydrogenase: HADHA (111927468).
(3) (3S)-3-Hydroxyacyl-CoA <=> trans-2,3-Dehydroacyl-CoA. (3S)-3-Hydroxyacyl-CoA <=> trans-2,3-Dehydroacyl-CoA + H2O (R02685, EC 4.2.1.17). Catalysed by enoyl-CoA hydratase: ECHS1 (111942727); enoyl-CoA hydratase / long-chain 3-hydroxyacyl-CoA dehydrogenase: HADHA.
(4) trans-2,3-Dehydroacyl-CoA => Acyl-CoA. Acyl-CoA + NADP+ <=> trans-2,3-Dehydroacyl-CoA + NADPH + H+ (R07162, EC 1.3.1.38). Catalysed by mitochondrial enoyl-[acyl-carrier protein] reductase / trans-2-enoyl-CoA reductase: MECR (111939046).
(5) From the substrate of step 1: Butanoyl-CoA + Acetyl-CoA => 3-Oxohexanoyl-CoA. Acetyl-CoA + Butanoyl-CoA <=> CoA + 3-Oxohexanoyl-CoA (R01177, EC 2.3.1.16). Catalysed by acetyl-CoA acyltransferase 2: ACAA2; acetyl-CoA acyltransferase: HADHB.
(6) 3-Oxohexanoyl-CoA <=> (S)-Hydroxyhexanoyl-CoA. (S)-Hydroxyhexanoyl-CoA + NAD+ <=> 3-Oxohexanoyl-CoA + NADH + H+ (R04748, EC 1.1.1.211, 1.1.1.35). Catalysed by 3-hydroxyacyl-CoA dehydrogenase: HADH; enoyl-CoA hydratase / long-chain 3-hydroxyacyl-CoA dehydrogenase: HADHA.
(7) (S)-Hydroxyhexanoyl-CoA <=> trans-Hex-2-enoyl-CoA. (S)-Hydroxyhexanoyl-CoA <=> trans-Hex-2-enoyl-CoA + H2O (R04749, EC 4.2.1.17). Catalysed by enoyl-CoA hydratase: ECHS1; enoyl-CoA hydratase / long-chain 3-hydroxyacyl-CoA dehydrogenase: HADHA.
(8) trans-Hex-2-enoyl-CoA => Hexanoyl-CoA. trans-Hex-2-enoyl-CoA + NADPH + H+ <=> Hexanoyl-CoA + NADP+ (R06985, EC 1.3.1.38). Catalysed by mitochondrial enoyl-[acyl-carrier protein] reductase / trans-2-enoyl-CoA reductase: MECR.
(9) Hexanoyl-CoA + Acetyl-CoA => 3-Oxooctanoyl-CoA. Hexanoyl-CoA + Acetyl-CoA <=> CoA + 3-Oxooctanoyl-CoA (R04747, EC 2.3.1.16). Catalysed by acetyl-CoA acyltransferase 2: ACAA2; acetyl-CoA acyltransferase: HADHB.
(10) 3-Oxooctanoyl-CoA <=> (S)-3-Hydroxyoctanoyl-CoA. (S)-3-Hydroxyoctanoyl-CoA + NAD+ <=> 3-Oxooctanoyl-CoA + NADH + H+ (R04745, EC 1.1.1.211, 1.1.1.35). Catalysed by 3-hydroxyacyl-CoA dehydrogenase: HADH; enoyl-CoA hydratase / long-chain 3-hydroxyacyl-CoA dehydrogenase: HADHA.
(11) (S)-3-Hydroxyoctanoyl-CoA <=> trans-Oct-2-enoyl-CoA. (S)-3-Hydroxyoctanoyl-CoA <=> trans-Oct-2-enoyl-CoA + H2O (R04746, EC 4.2.1.17). Catalysed by enoyl-CoA hydratase: ECHS1; enoyl-CoA hydratase / long-chain 3-hydroxyacyl-CoA dehydrogenase: HADHA.
(12) trans-Oct-2-enoyl-CoA => Octanoyl-CoA. Octanoyl-CoA + NADP+ <=> trans-Oct-2-enoyl-CoA + NADPH + H+ (R03776, EC 1.3.1.38). Catalysed by mitochondrial enoyl-[acyl-carrier protein] reductase / trans-2-enoyl-CoA reductase: MECR.
(13) Octanoyl-CoA + Acetyl-CoA => 3-Oxodecanoyl-CoA. Octanoyl-CoA + Acetyl-CoA <=> CoA + 3-Oxodecanoyl-CoA (R03778, EC 2.3.1.16). Catalysed by acetyl-CoA acyltransferase 2: ACAA2; acetyl-CoA acyltransferase: HADHB.
(14) 3-Oxodecanoyl-CoA <=> (S)-Hydroxydecanoyl-CoA. (S)-Hydroxydecanoyl-CoA + NAD+ <=> 3-Oxodecanoyl-CoA + NADH + H+ (R04743, EC 1.1.1.211, 1.1.1.35). Catalysed by 3-hydroxyacyl-CoA dehydrogenase: HADH; enoyl-CoA hydratase / long-chain 3-hydroxyacyl-CoA dehydrogenase: HADHA.
(15) (S)-Hydroxydecanoyl-CoA <=> trans-Dec-2-enoyl-CoA. (S)-Hydroxydecanoyl-CoA <=> trans-Dec-2-enoyl-CoA + H2O (R04744, EC 4.2.1.17). Catalysed by enoyl-CoA hydratase: ECHS1; enoyl-CoA hydratase / long-chain 3-hydroxyacyl-CoA dehydrogenase: HADHA.
(16) trans-Dec-2-enoyl-CoA => Decanoyl-CoA. Decanoyl-CoA + NADP+ <=> trans-Dec-2-enoyl-CoA + NADPH + H+ (R04753, EC 1.3.1.38). Catalysed by mitochondrial enoyl-[acyl-carrier protein] reductase / trans-2-enoyl-CoA reductase: MECR.
(17) Decanoyl-CoA + Acetyl-CoA => 3-Oxododecanoyl-CoA. Decanoyl-CoA + Acetyl-CoA <=> CoA + 3-Oxododecanoyl-CoA (R04742, EC 2.3.1.16). Catalysed by acetyl-CoA acyltransferase 2: ACAA2; acetyl-CoA acyltransferase: HADHB.
(18) 3-Oxododecanoyl-CoA <=> (S)-3-Hydroxydodecanoyl-CoA. (S)-3-Hydroxydodecanoyl-CoA + NAD+ <=> 3-Oxododecanoyl-CoA + NADH + H+ (R04741, EC 1.1.1.211, 1.1.1.35). Catalysed by 3-hydroxyacyl-CoA dehydrogenase: HADH; enoyl-CoA hydratase / long-chain 3-hydroxyacyl-CoA dehydrogenase: HADHA.
(19) (S)-3-Hydroxydodecanoyl-CoA <=> 2-trans-Dodecenoyl-CoA. (S)-3-Hydroxydodecanoyl-CoA <=> 2-trans-Dodecenoyl-CoA + H2O (R04170, EC 4.2.1.17). Catalysed by enoyl-CoA hydratase: ECHS1; enoyl-CoA hydratase / long-chain 3-hydroxyacyl-CoA dehydrogenase: HADHA.
(20) 2-trans-Dodecenoyl-CoA => Lauroyl-CoA. Lauroyl-CoA + NADP+ <=> 2-trans-Dodecenoyl-CoA + NADPH + H+ (R03856, EC 1.3.1.38). Catalysed by mitochondrial enoyl-[acyl-carrier protein] reductase / trans-2-enoyl-CoA reductase: MECR.
(21) Lauroyl-CoA + Acetyl-CoA => 3-Oxotetradecanoyl-CoA. Lauroyl-CoA + Acetyl-CoA <=> CoA + 3-Oxotetradecanoyl-CoA (R03858, EC 2.3.1.16). Catalysed by acetyl-CoA acyltransferase 2: ACAA2; acetyl-CoA acyltransferase: HADHB.
(22) 3-Oxotetradecanoyl-CoA <=> (S)-3-Hydroxytetradecanoyl-CoA. (S)-3-Hydroxytetradecanoyl-CoA + NAD+ <=> 3-Oxotetradecanoyl-CoA + NADH (R04739, EC 1.1.1.211, 1.1.1.35). Catalysed by 3-hydroxyacyl-CoA dehydrogenase: HADH; enoyl-CoA hydratase / long-chain 3-hydroxyacyl-CoA dehydrogenase: HADHA.
(23) (S)-3-Hydroxytetradecanoyl-CoA <=> trans-Tetradec-2-enoyl-CoA. (S)-3-Hydroxytetradecanoyl-CoA <=> trans-Tetradec-2-enoyl-CoA + H2O (R04740, EC 4.2.1.17). Catalysed by enoyl-CoA hydratase: ECHS1; enoyl-CoA hydratase / long-chain 3-hydroxyacyl-CoA dehydrogenase: HADHA.
(24) trans-Tetradec-2-enoyl-CoA => Tetradecanoyl-CoA. Tetradecanoyl-CoA + NADP+ <=> trans-Tetradec-2-enoyl-CoA + NADPH + H+ (R03989, EC 1.3.1.38). Catalysed by mitochondrial enoyl-[acyl-carrier protein] reductase / trans-2-enoyl-CoA reductase: MECR.
(25) Tetradecanoyl-CoA + Acetyl-CoA => 3-Oxopalmitoyl-CoA. Tetradecanoyl-CoA + Acetyl-CoA <=> CoA + 3-Oxopalmitoyl-CoA (R03991, EC 2.3.1.16). Catalysed by acetyl-CoA acyltransferase 2: ACAA2; acetyl-CoA acyltransferase: HADHB.
(26) 3-Oxopalmitoyl-CoA <=> (S)-3-Hydroxyhexadecanoyl-CoA. (S)-3-Hydroxyhexadecanoyl-CoA + NAD+ <=> 3-Oxopalmitoyl-CoA + NADH + H+ (R04737, EC 1.1.1.211, 1.1.1.35). Catalysed by 3-hydroxyacyl-CoA dehydrogenase: HADH; enoyl-CoA hydratase / long-chain 3-hydroxyacyl-CoA dehydrogenase: HADHA.
(27) (S)-3-Hydroxyhexadecanoyl-CoA <=> trans-Hexadec-2-enoyl-CoA. (S)-3-Hydroxyhexadecanoyl-CoA <=> trans-Hexadec-2-enoyl-CoA + H2O (R04738, EC 4.2.1.17). Catalysed by enoyl-CoA hydratase: ECHS1; enoyl-CoA hydratase / long-chain 3-hydroxyacyl-CoA dehydrogenase: HADHA.
(28) trans-Hexadec-2-enoyl-CoA => Palmitoyl-CoA. Palmitoyl-CoA + NADP+ <=> trans-Hexadec-2-enoyl-CoA + NADPH + H+ (R01278, EC 1.3.1.38). Catalysed by mitochondrial enoyl-[acyl-carrier protein] reductase / trans-2-enoyl-CoA reductase: MECR.

## Further reactions
  Palmitoyl-CoA => Hexadecanoic acid. Palmitoyl-CoA + H2O <=> CoA + Hexadecanoic acid (R01274, EC 3.1.2.2, 3.1.2.22). Catalysed by acyl-coenzyme A thioesterase 1/2/4: 111930084; palmitoyl-protein thioesterase: PPT1 (111939127); acyl-coenzyme A thioesterase 7: ACOT7 (111938605).
  Malonyl-CoA + Very-long-chain acyl-CoA => Very-long-chain 3-oxoacyl-CoA. Very-long-chain acyl-CoA + Malonyl-CoA <=> Very-long-chain 3-oxoacyl-CoA + CO2 + CoA (R10825, EC 2.3.1.199). Catalysed by elongation of very long chain fatty acids protein 6: ELOVL6 (111927783), ELOVL3 (111930907); elongation of very long chain fatty acids protein 2: ELOVL2 (111923801); elongation of very long chain fatty acids protein 5: ELOVL5 (111925884); elongation of very long chain fatty acids protein 1: ELOVL1 (111933151); elongation of very long chain fatty acids protein 4: ELOVL4 (111925784), 111923378; elongation of very long chain fatty acids protein 7: ELOVL7 (111941531).
  Very-long-chain 3-oxoacyl-CoA => Very-long-chain (3R)-3-hydroxyacyl-CoA. Very-long-chain (3R)-3-hydroxyacyl-CoA + NADP+ <=> Very-long-chain 3-oxoacyl-CoA + NADPH + H+ (R10826, EC 1.1.1.330). Catalysed by 17beta-estradiol 17-dehydrogenase / very-long-chain 3-oxoacyl-CoA reductase: HSD17B12 (111930136).
  Very-long-chain (3R)-3-hydroxyacyl-CoA => Very-long-chain trans-2,3-dehydroacyl-CoA. Very-long-chain (3R)-3-hydroxyacyl-CoA <=> Very-long-chain trans-2,3-dehydroacyl-CoA + H2O (R10827, EC 4.2.1.134). Catalysed by very-long-chain (3R)-3-hydroxyacyl-CoA dehydratase: HACD2 (111932250), HACD1 (111924168), HACD3 (111933862), HACD4 (111940631).
  Very-long-chain trans-2,3-dehydroacyl-CoA => Long-chain acyl-CoA. Very-long-chain acyl-CoA + NADP+ <=> Very-long-chain trans-2,3-dehydroacyl-CoA + NADPH + H+ (R10828, EC 1.3.1.93). Catalysed by very-long-chain enoyl-CoA reductase: 111932652, TECR (111922653).
  Long-chain acyl-CoA => Long-chain fatty acid. Long-chain acyl-CoA + H2O <=> Long-chain fatty acid + CoA (R09450, EC 3.1.2.2). Catalysed by acyl-coenzyme A thioesterase 1/2/4: 111930084; acyl-coenzyme A thioesterase THEM4: 111943895; acyl-coenzyme A thioesterase 7: ACOT7.

## Modules complete in this genome
  Fatty acid elongation in endoplasmic reticulum (M00415)
  Fatty acid elongation in mitochondria (M00085)
